Valine, leucine and isoleucine degradation - Mycolicibacterium fluoranthenivorans
KEGG pathway mflu00280
Organism: Mycolicibacterium fluoranthenivorans (Prokaryotes > Bacteria > Actinomycetota > Mycolicibacterium)
Projected from a reference pathway through KEGG orthologs, so not all of it need apply to this organism.
Only part of this genome's gene assignments is listed here.
Class: Metabolism > Amino acid metabolism

[Propanoyl-CoA metabolism, propanoyl-CoA => succinyl-CoA (module M00741, partly present)]
1. Propanoyl-CoA => (S)-Methylmalonyl-CoA. ATP + Propanoyl-CoA + HCO3- <=> ADP + Orthophosphate + (S)-Methylmalonyl-CoA (R01859, EC 6.4.1.3). Catalysed by propionyl-CoA/long-chain acyl-CoA carboxylase carboxyl transferase subunit: HZU40_12640.
2. (S)-Methylmalonyl-CoA <=> (R)-Methylmalonyl-CoA. (R)-Methylmalonyl-CoA <=> (S)-Methylmalonyl-CoA (R02765, EC 5.1.99.1). Catalysed by methylmalonyl-CoA/ethylmalonyl-CoA epimerase: mce (HZU40_27640).
3. (R)-Methylmalonyl-CoA <=> Succinyl-CoA (R00833, EC 5.4.99.2). Catalysed by methylmalonyl-CoA mutase: mutA (HZU40_18825), scpA (HZU40_18830).

[Further reactions]
- 4-Methyl-2-oxopentanoate + Thiamin diphosphate => 3-Methyl-1-hydroxybutyl-ThPP. 4-Methyl-2-oxopentanoate + Thiamin diphosphate <=> 3-Methyl-1-hydroxybutyl-ThPP + CO2 (R07601, EC 1.2.4.4). Catalysed by 2-oxoisovalerate dehydrogenase E1 component subunit alpha: pdhA (HZU40_26470).
- 3-Methyl-1-hydroxybutyl-ThPP + Enzyme N6-(lipoyl)lysine <=> [Dihydrolipoyllysine-residue (2-methylpropanoyl)transferase] S-(3-methylbutanoyl)dihydrolipoyllysine + Thiamin diphosphate (R07602, EC 1.2.4.4). Catalysed by 2-oxoisovalerate dehydrogenase E1 component subunit alpha: pdhA.
- Enzyme N6-(dihydrolipoyl)lysine => Enzyme N6-(lipoyl)lysine. Enzyme N6-(dihydrolipoyl)lysine + NAD+ <=> Enzyme N6-(lipoyl)lysine + NADH + H+ (R07618, EC 1.8.1.4). Catalysed by dihydrolipoyl dehydrogenase: lpdA (HZU40_08770).
- 3-Methylbutanoyl-CoA => 3-Methylcrotonyl-CoA. 3-Methylbutanoyl-CoA + FAD <=> 3-Methylcrotonyl-CoA + FADH2 (R04095, EC 1.3.8.7). Catalysed by acyl-CoA dehydrogenase: HZU40_03225.
- 3-Methylcrotonyl-CoA => 3-Methylglutaconyl-CoA. ATP + 3-Methylcrotonyl-CoA + HCO3- <=> ADP + Orthophosphate + 3-Methylglutaconyl-CoA (R04138, EC 6.4.1.4). Catalysed by 3-methylcrotonyl-CoA carboxylase alpha subunit: HZU40_26490.
- 3-Methyl-2-oxobutanoic acid + Thiamin diphosphate => 2-Methyl-1-hydroxypropyl-ThPP. 3-Methyl-2-oxobutanoic acid + Thiamin diphosphate <=> 2-Methyl-1-hydroxypropyl-ThPP + CO2 (R07599, EC 1.2.4.4). Catalysed by 2-oxoisovalerate dehydrogenase E1 component subunit alpha: pdhA.
- 2-Methyl-1-hydroxypropyl-ThPP + Enzyme N6-(lipoyl)lysine <=> [Dihydrolipoyllysine-residue (2-methylpropanoyl)transferase] S-(2-methylpropanoyl)dihydrolipoyllysine + Thiamin diphosphate (R07600, EC 1.2.4.4). Catalysed by 2-oxoisovalerate dehydrogenase E1 component subunit alpha: pdhA.
- (S)-3-Methyl-2-oxopentanoic acid + Thiamin diphosphate => 2-Methyl-1-hydroxybutyl-ThPP. (S)-3-Methyl-2-oxopentanoic acid + Thiamin diphosphate <=> 2-Methyl-1-hydroxybutyl-ThPP + CO2 (R07603, EC 1.2.4.4). Catalysed by 2-oxoisovalerate dehydrogenase E1 component subunit alpha: pdhA.
- Enzyme N6-(lipoyl)lysine + 2-Methyl-1-hydroxybutyl-ThPP => [Dihydrolipoyllysine-residue (2-methylpropanoyl)transferase] S-(2-methylbutanoyl)dihydrolipoyllysine + Thiamin diphosphate. 2-Methyl-1-hydroxybutyl-ThPP + Enzyme N6-(lipoyl)lysine <=> [Dihydrolipoyllysine-residue (2-methylpropanoyl)transferase] S-(2-methylbutanoyl)dihydrolipoyllysine + Thiamin diphosphate (R07604, EC 1.2.4.4). Catalysed by 2-oxoisovalerate dehydrogenase E1 component subunit alpha: pdhA.
- (S)-2-Methylbutanoyl-CoA => 2-Methylbut-2-enoyl-CoA. (S)-2-Methylbutanoyl-CoA + Acceptor <=> 2-Methylbut-2-enoyl-CoA + Reduced acceptor (R03172, EC 1.3.8.7). Catalysed by acyl-CoA dehydrogenase: HZU40_03225.
- 2-Methylbut-2-enoyl-CoA => (2S,3S)-3-Hydroxy-2-methylbutanoyl-CoA. (2S,3S)-3-Hydroxy-2-methylbutanoyl-CoA <=> 2-Methylbut-2-enoyl-CoA + H2O (R04204, EC 4.2.1.17). Catalysed by enoyl-CoA hydratase: HZU40_26455, HZU40_29430; 3-hydroxyacyl-CoA dehydrogenase / enoyl-CoA hydratase / 3-hydroxybutyryl-CoA epimerase: HZU40_31710.
- (2S,3S)-3-Hydroxy-2-methylbutanoyl-CoA <=> 2-Methylacetoacetyl-CoA. (2S,3S)-3-Hydroxy-2-methylbutanoyl-CoA + NAD+ <=> 2-Methylacetoacetyl-CoA + NADH + H+ (R04203, EC 1.1.1.35). Catalysed by 3-hydroxyacyl-CoA dehydrogenase / enoyl-CoA hydratase / 3-hydroxybutyryl-CoA epimerase: HZU40_31710.
- 2-Methylacetoacetyl-CoA => Propanoyl-CoA + Acetyl-CoA. Propanoyl-CoA + Acetyl-CoA <=> CoA + 2-Methylacetoacetyl-CoA (R00927, EC 2.3.1.16). Catalysed by acetyl-CoA acyltransferase: HZU40_02885.
- Acetyl-CoA <=> Acetoacetyl-CoA. 2 Acetyl-CoA <=> CoA + Acetoacetyl-CoA (R00238, EC 2.3.1.16, 2.3.1.9). Catalysed by acetyl-CoA C-acetyltransferase: HZU40_02960, HZU40_21295; acetyl-CoA acyltransferase: HZU40_02885.
- 2-Methylpropanoyl-CoA => 2-Methylprop-2-enoyl-CoA. 2-Methylpropanoyl-CoA + Acceptor <=> 2-Methylprop-2-enoyl-CoA + Reduced acceptor (R02661, EC 1.3.8.7). Catalysed by acyl-CoA dehydrogenase: HZU40_03225.
- 2-Methylprop-2-enoyl-CoA => (S)-3-Hydroxyisobutyryl-CoA. 2-Methylprop-2-enoyl-CoA + H2O <=> (S)-3-Hydroxyisobutyryl-CoA (R04224, EC 4.2.1.17). Catalysed by enoyl-CoA hydratase: HZU40_26455, HZU40_29430; 3-hydroxyacyl-CoA dehydrogenase / enoyl-CoA hydratase / 3-hydroxybutyryl-CoA epimerase: HZU40_31710.
- (S)-3-Hydroxyisobutyrate <=> (S)-Methylmalonate semialdehyde. (S)-3-Hydroxyisobutyrate + NAD+ <=> (S)-Methylmalonate semialdehyde + NADH + H+ (R05066, EC 1.1.1.31). Catalysed by 3-hydroxyisobutyrate dehydrogenase: mmsB (HZU40_10430).
- (S)-Methylmalonate semialdehyde => Methylmalonate. (S)-Methylmalonate semialdehyde + NAD+ + H2O <=> Methylmalonate + NADH + H+ (R03869, EC 1.2.1.3). Catalysed by aldehyde dehydrogenase (NAD+): HZU40_03070, HZU40_07505.
- 3-Methylcrotonyl-CoA <=> 3-Hydroxyisovaleryl-CoA. 3-Hydroxyisovaleryl-CoA <=> 3-Methylcrotonyl-CoA + H2O (R04137, EC 4.2.1.17). Catalysed by enoyl-CoA hydratase: HZU40_26455, HZU40_29430; 3-hydroxyacyl-CoA dehydrogenase / enoyl-CoA hydratase / 3-hydroxybutyryl-CoA epimerase: HZU40_31710.
- 2-Methyl-3-oxopropanoate => Propanoyl-CoA. 2-Methyl-3-oxopropanoate + CoA + NAD+ <=> Propanoyl-CoA + CO2 + NADH + H+ (R00922, EC 1.2.1.27). Catalysed by malonate-semialdehyde dehydrogenase (acetylating) / methylmalonate-semialdehyde dehydrogenase: HZU40_04505.
- L-3-Aminoisobutanoate <=> (S)-Methylmalonate semialdehyde. L-3-Aminoisobutanoate + 2-Oxoglutarate <=> (S)-Methylmalonate semialdehyde + L-Glutamate (R04188, EC 2.6.1.22). Catalysed by 4-aminobutyrate aminotransferase / (S)-3-amino-2-methylpropionate transaminase / 5-aminovalerate transaminase: gabT (HZU40_06120), gabT (HZU40_17920).
